Organism: Boechera stricta
Source: PlantRegMap
Method: promoter motif matches that lie in conserved elements or pass the FunTFBS conservation filter

Targets with a functional binding site (FunTFBS) (64):
Bostr.7867s1130, Bostr.25542s0015, Bostr.13671s0186, Bostr.2021s0102, Bostr.2570s0182, Bostr.23794s0773, Bostr.25219s0446, Bostr.0556s0523, Bostr.2199s0030, Bostr.12659s0144, Bostr.29827s0060, Bostr.26833s0842, Bostr.15697s0094, Bostr.25993s0246, Bostr.7200s0010, Bostr.18351s0017, Bostr.12659s0036, Bostr.12722s0040, Bostr.0556s0059, Bostr.18351s0182, Bostr.13158s0179, Bostr.26833s0015, Bostr.14419s0076, Bostr.13671s0260, Bostr.2128s0127,
Bostr.9017s0032, Bostr.26833s0861, Bostr.6251s0062, Bostr.2570s0199, Bostr.25542s0045, Bostr.29044s0082, Bostr.0697s0111, Bostr.5224s0024, Bostr.7128s0416, Bostr.7128s0472, Bostr.13129s0500, Bostr.24513s0188, Bostr.26959s0401, Bostr.16335s0079, Bostr.23794s0857, Bostr.23794s0406, Bostr.2570s0217, Bostr.13129s0018, Bostr.29827s0149, Bostr.7128s0214, Bostr.23794s0856, Bostr.19424s0616, Bostr.29827s0143, Bostr.1460s0213, Bostr.13158s0239,
Bostr.23794s0386, Bostr.6773s0003, Bostr.13553s0002, Bostr.18473s0135, Bostr.2128s0103, Bostr.2570s0216, Bostr.18473s0348, Bostr.23794s0185, Bostr.7128s0511, Bostr.0568s0395, Bostr.26675s0031, Bostr.2128s0128, Bostr.25542s0016, Bostr.19412s0004

Targets with a motif in a conserved element (417):
Bostr.0124s0040, Bostr.0124s0053, Bostr.0124s0112, Bostr.0124s0185, Bostr.0142s0003, Bostr.0556s0066, Bostr.0556s0078, Bostr.0556s0101, Bostr.0556s0168, Bostr.0556s0204, Bostr.0556s0276, Bostr.0556s0320, Bostr.0556s0331, Bostr.0556s0576, Bostr.0556s0629, Bostr.0556s0686, Bostr.0568s0023, Bostr.0568s0024, Bostr.0568s0133, Bostr.0568s0191, Bostr.0568s0240, Bostr.0568s0265, Bostr.0568s0276, Bostr.0568s0464, Bostr.0568s0477,
Bostr.0568s0496, Bostr.0568s0569, Bostr.0597s0056, Bostr.0597s0146, Bostr.0697s0008, Bostr.0697s0010, Bostr.0697s0067, Bostr.0697s0104, Bostr.10040s0034, Bostr.10064s0043, Bostr.10199s0085, Bostr.10273s0152, Bostr.10273s0266, Bostr.10273s0267, Bostr.10273s0268, Bostr.10273s0293, Bostr.10273s0314, Bostr.10273s0328, Bostr.10273s0349, Bostr.10273s0396, Bostr.10689s0052, Bostr.10689s0135, Bostr.10689s0136, Bostr.11793s0028, Bostr.11793s0042,
Bostr.11793s0096, Bostr.11793s0101, Bostr.11793s0109, Bostr.12302s0006, Bostr.12302s0027, Bostr.12302s0112, Bostr.12587s0004, Bostr.12659s0022, Bostr.12659s0025, Bostr.12659s0056, Bostr.12659s0083, Bostr.12659s0125, Bostr.12659s0231, Bostr.13129s0077, Bostr.13129s0209, Bostr.13129s0293, Bostr.13129s0374, Bostr.13129s0389, Bostr.13129s0419, Bostr.13158s0124, Bostr.13158s0172, Bostr.13175s0035, Bostr.13175s0080, Bostr.13208s0032, Bostr.13208s0034,
Bostr.13218s0001, Bostr.13275s0001, Bostr.13404s0004, Bostr.13553s0001, Bostr.13671s0129, Bostr.13671s0278, Bostr.13671s0323, Bostr.13671s0370, Bostr.13671s0404, Bostr.13671s0465, Bostr.14419s0028, Bostr.14419s0064, Bostr.14547s0019, Bostr.1460s0147, Bostr.1460s0152, Bostr.1460s0165, Bostr.15697s0130, Bostr.15697s0160, Bostr.15697s0163, Bostr.15697s0185, Bostr.15697s0189, Bostr.15697s0342, Bostr.15697s0345, Bostr.15697s0346, Bostr.15697s0408,
Bostr.15697s0445, Bostr.15774s0090, Bostr.15774s0242, Bostr.15774s0327, Bostr.15774s0332, Bostr.17016s0010, Bostr.18351s0051, Bostr.18351s0136, Bostr.18351s0233, Bostr.18351s0276, Bostr.18351s0331, Bostr.18351s0355, Bostr.18473s0015, Bostr.18473s0112, Bostr.18473s0226, Bostr.18473s0237, Bostr.18473s0260, Bostr.18473s0293, Bostr.19046s0026, Bostr.19046s0027, Bostr.19046s0030, Bostr.19424s0036, Bostr.19424s0148, Bostr.19424s0154, Bostr.19424s0256,
Bostr.19424s0532, Bostr.19424s0687, Bostr.19424s0762, Bostr.19424s0779, Bostr.19424s0782, Bostr.19424s0916, Bostr.19424s1090, Bostr.20055s0038, Bostr.20129s0086, Bostr.20129s0093, Bostr.20129s0206, Bostr.20129s0239, Bostr.20129s0392, Bostr.20129s0393, Bostr.20129s0425, Bostr.20129s0524, Bostr.20129s0529, Bostr.20129s0538, Bostr.2021s0033, Bostr.2021s0043, Bostr.2021s0045, Bostr.2021s0106, Bostr.2021s0118, Bostr.20505s0096, Bostr.20505s0175,
Bostr.20903s0051, Bostr.20903s0084, Bostr.20903s0085, Bostr.20910s0010, Bostr.2128s0059, Bostr.2128s0076, Bostr.21942s0013, Bostr.22157s0024, Bostr.22157s0177, Bostr.22252s0084, Bostr.22252s0189, Bostr.22252s0195, Bostr.22252s0203, Bostr.22252s0207, Bostr.22252s0316, Bostr.22252s0321, Bostr.22252s0328, Bostr.22252s0329, Bostr.22495s0006, Bostr.22685s0001, Bostr.23794s0008, Bostr.23794s0024, Bostr.23794s0052, Bostr.23794s0076, Bostr.23794s0087,
Bostr.23794s0167, Bostr.23794s0193, Bostr.23794s0200, Bostr.23794s0211, Bostr.23794s0267, Bostr.23794s0424, Bostr.23794s0474, Bostr.23794s0591, Bostr.23794s0607, Bostr.23794s0608, Bostr.23794s0703, Bostr.23794s0837, Bostr.23794s0867, Bostr.2392s0060, Bostr.24513s0046, Bostr.24513s0051, Bostr.24513s0068, Bostr.24513s0122, Bostr.24513s0140, Bostr.25219s0005, Bostr.25219s0069, Bostr.25219s0120, Bostr.25219s0121, Bostr.25219s0140, Bostr.25219s0159,
Bostr.25219s0160, Bostr.25219s0310, Bostr.25219s0311, Bostr.25219s0454, Bostr.25219s0506, Bostr.25463s0056, Bostr.25463s0108, Bostr.25463s0320, Bostr.25463s0331, Bostr.25463s0334, Bostr.25542s0003, Bostr.25542s0018, Bostr.25542s0099, Bostr.2570s0073, Bostr.2570s0242, Bostr.2570s0308, Bostr.25849s0002, Bostr.25993s0003, Bostr.25993s0233, Bostr.25993s0256, Bostr.25993s0300, Bostr.25993s0312, Bostr.25993s0318, Bostr.25993s0326, Bostr.25993s0437,
Bostr.25993s0440, Bostr.25993s0497, Bostr.25993s0506, Bostr.25993s0581, Bostr.2618s0006, Bostr.2618s0032, Bostr.2618s0040, Bostr.26326s0030, Bostr.26326s0074, Bostr.26326s0106, Bostr.26326s0154, Bostr.26527s0011, Bostr.26527s0012, Bostr.26527s0074, Bostr.26527s0098, Bostr.26527s0135, Bostr.26527s0278, Bostr.26527s0328, Bostr.26527s0345, Bostr.26527s0355, Bostr.26527s0383, Bostr.26675s0091, Bostr.26675s0223, Bostr.26675s0319, Bostr.26675s0361,
Bostr.26833s0032, Bostr.26833s0161, Bostr.26833s0167, Bostr.26833s0353, Bostr.26833s0366, Bostr.26833s0395, Bostr.26833s0415, Bostr.26833s0434, Bostr.26833s0435, Bostr.26833s0571, Bostr.26833s0610, Bostr.26833s0650, Bostr.26833s0684, Bostr.26833s0712, Bostr.26833s0720, Bostr.26833s0741, Bostr.26833s0753, Bostr.26833s0787, Bostr.26833s0819, Bostr.26833s0930, Bostr.26959s0190, Bostr.26959s0373, Bostr.26959s0383, Bostr.27895s0024, Bostr.27895s0148,
Bostr.27895s0149, Bostr.27895s0169, Bostr.27991s0019, Bostr.27991s0020, Bostr.27991s0027, Bostr.27991s0202, Bostr.27991s0215, Bostr.28243s0035, Bostr.28243s0066, Bostr.28625s0020, Bostr.28625s0103, Bostr.28625s0136, Bostr.28625s0163, Bostr.2902s0019, Bostr.2902s0128, Bostr.2902s0143, Bostr.2902s0174, Bostr.2902s0178, Bostr.2902s0265, Bostr.2902s0266, Bostr.2902s0313, Bostr.2902s0325, Bostr.2902s0373, Bostr.29044s0028, Bostr.29223s0036,
Bostr.29223s0071, Bostr.29223s0108, Bostr.29223s0123, Bostr.29344s0005, Bostr.29514s0002, Bostr.29827s0001, Bostr.29827s0176, Bostr.29827s0200, Bostr.29827s0284, Bostr.2983s0109, Bostr.2983s0142, Bostr.2983s0209, Bostr.30275s0091, Bostr.30275s0096, Bostr.30275s0105, Bostr.30275s0141, Bostr.30275s0163, Bostr.30275s0246, Bostr.30275s0267, Bostr.30275s0381, Bostr.30275s0385, Bostr.30275s0468, Bostr.30275s0478, Bostr.3148s0041, Bostr.3148s0056,
Bostr.3148s0101, Bostr.3148s0198, Bostr.3148s0211, Bostr.3148s0217, Bostr.3288s0032, Bostr.3288s0052, Bostr.3288s0053, Bostr.3288s0071, Bostr.3288s0124, Bostr.3359s0038, Bostr.3359s0095, Bostr.3359s0096, Bostr.3359s0183, Bostr.3640s0036, Bostr.3640s0065, Bostr.3877s0017, Bostr.3877s0035, Bostr.3877s0045, Bostr.4485s0006, Bostr.5022s0084, Bostr.5022s0102, Bostr.5022s0123, Bostr.5022s0150, Bostr.5325s0122, Bostr.5325s0123,
Bostr.5325s0146, Bostr.5763s0031, Bostr.6251s0132, Bostr.6251s0137, Bostr.6251s0147, Bostr.6758s0008, Bostr.6758s0024, Bostr.6758s0056, Bostr.6758s0084, Bostr.6864s0117, Bostr.6864s0171, Bostr.6864s0218, Bostr.6864s0229, Bostr.6864s0249, Bostr.7128s0103, Bostr.7128s0331, Bostr.7128s0403, Bostr.7128s0467, Bostr.7128s0530, Bostr.7128s0577, Bostr.7128s0659, Bostr.7128s0678, Bostr.7305s0049, Bostr.7305s0073, Bostr.7867s0001,
Bostr.7867s0107, Bostr.7867s0167, Bostr.7867s0218, Bostr.7867s0237, Bostr.7867s0240, Bostr.7867s0318, Bostr.7867s0377, Bostr.7867s0399, Bostr.7867s0406, Bostr.7867s0536, Bostr.7867s0538, Bostr.7867s0873, Bostr.7867s0879, Bostr.7867s1152, Bostr.7867s1159, Bostr.7867s1257, Bostr.7867s1337, Bostr.7867s1353, Bostr.7867s1354, Bostr.7867s1368, Bostr.7867s1385, Bostr.7867s1404, Bostr.7867s1447, Bostr.7867s1470, Bostr.7867s1499,
Bostr.7867s1528, Bostr.7867s1538, Bostr.7867s1575, Bostr.7867s1584, Bostr.7903s0032, Bostr.7903s0062, Bostr.7903s0063, Bostr.8819s0160, Bostr.9017s0016, Bostr.9017s0018, Bostr.9017s0019, Bostr.9345s0014, Bostr.9345s0019, Bostr.9600s0034, Bostr.9638s0032, Bostr.9638s0058, Bostr.9638s0112

Regulon: Bostr.19424s0318 targets
